EMBL GEMs Thermosediminibacter oceani DSM 16646: Cofactor and Prosthetic Group Biosynthesis
Organism: Thermosediminibacter oceani DSM 16646
81 reactions and 60 genes.
The model file names no subsystems; reactions are grouped by the subsystem or pathway that their identifiers have in BiGG, VMH, KEGG or MetaCyc, so a group may be only a fragment of its pathway.

- 4-amino-4-deoxychorismate → 4-Aminobenzoate + H+ + Pyruvate in the cytosol. 4-aminobenzoate synthase (EC 4.1.3.38), encoded by WP_013276129.1.
- Glyceraldehyde 3-phosphate + H+ + Pyruvate → CO2 + 1-deoxy-D-xylulose 5-phosphate in the cytosol. 1-deoxy-D-xylulose 5-phosphate synthase (EC 2.2.1.7), no gene assigned.
- 1-deoxy-D-xylulose 5-phosphate + H+ + NADPH → 2-C-methyl-D-erythritol 4-phosphate + NADP+ in the cytosol. 1-deoxy-D-xylulose reductoisomerase (EC 1.1.1.267), no gene assigned.
- 2-C-methyl-D-erythritol 4-phosphate + CTP + H+ → 4-(cytidine 5'-diphospho)-2-C-methyl-D-erythritol + Diphosphate in the cytosol. 2-C-methyl-D-erythritol 4-phosphate cytidylyltransferase (EC 2.7.7.60), encoded by WP_013276840.1.
- 4-(cytidine 5'-diphospho)-2-C-methyl-D-erythritol + ATP → 2-phospho-4-(cytidine 5'-diphospho)-2-C-methyl-D-erythritol + ADP + H+ in the cytosol. 4-(cytidine 5'-diphospho)-2-C-methyl-D-erythritol kinase (EC 2.7.1.148), encoded by WP_013274892.1.
- 2-phospho-4-(cytidine 5'-diphospho)-2-C-methyl-D-erythritol → 2-C-methyl-D-erythritol 2,4-cyclodiphosphate + CMP in the cytosol. 2-C-methyl-D-erythritol 2,4-cyclodiphosphate synthase (EC 4.6.1.12), encoded by WP_013276839.1.
- 2-C-methyl-D-erythritol 2,4-cyclodiphosphate + NADH → 1-hydroxy-2-methyl-2-(E)-butenyl 4-diphosphate + H2O + NAD+ in the cytosol. 2C-methyl-D-erythritol 2,4 cyclodiphosphate dehydratase, encoded by WP_013276044.1.
- H+ + 1-hydroxy-2-methyl-2-(E)-butenyl 4-diphosphate + NADH → Dimethylallyl diphosphate + H2O + NAD+ in the cytosol. 1-hydroxy-2-methyl-2-(E)-butenyl 4-diphosphate reductase (dmpp) (EC 1.17.1.2), encoded by WP_013275956.1.
- Dimethylallyl diphosphate + Isopentenyl diphosphate → Geranyl diphosphate + Diphosphate in the cytosol. Dimethylallyltranstransferase (EC 2.5.1.1), encoded by WP_013276097.1 or WP_013276487.1.
- Geranyl diphosphate + Isopentenyl diphosphate → Farnesyl diphosphate + Diphosphate in the cytosol. Geranyltranstransferase (EC 2.5.1.10), encoded by WP_013276097.1 or WP_013276487.1.
- Farnesyl diphosphate + 5 Isopentenyl diphosphate → All-trans-Octaprenyl diphosphate + 5 Diphosphate in the cytosol. Octaprenyl pyrophosphate synthase (EC 2.5.1.90), encoded by WP_013276487.1.
- 1,4-Dihydroxy-2-naphthoate + H+ + All-trans-Octaprenyl diphosphate → 2-Demethylmenaquinol 8 + CO2 + Diphosphate in the cytosol. 1,4-dihydroxy-2-naphthoate octaprenyltransferase (EC 2.5.1.74), encoded by WP_041424202.1 or (WP_013276136.1 and WP_013276137.1).
- 2-Demethylmenaquinol 8 + S-Adenosyl-L-methionine → S-Adenosyl-L-homocysteine + H+ + Menaquinol 8 in the cytosol. S-adenosylmethione:2-demthylmenaquinole methyltransferase (menaquinone 8) (EC 2.1.1.163), encoded by WP_013275427.1.
- 4-Hydroxybenzoate + All-trans-Octaprenyl diphosphate → 3-Octaprenyl-4-hydroxybenzoate + Diphosphate in the cytosol. Hydroxybenzoate octaprenyltransferase (EC 2.5.1.39), no gene assigned.
- 3-Octaprenyl-4-hydroxybenzoate + H+ → 2-Octaprenylphenol + CO2 in the cytosol. Octaprenyl-hydroxybenzoate decarboxylase (EC 4.1.1.98), encoded by WP_013276138.1.
- 2-Octaprenylphenol + 0.5 O2 → 2-Octaprenyl-6-hydroxyphenol in the cytosol. 2-Octaprenylphenol hydroxylase, encoded by WP_013276304.1.
- Farnesyl diphosphate + 8 Isopentenyl diphosphate → 8 Diphosphate + Undecaprenyl diphosphate in the cytosol. Undecaprenyl diphosphate synthase (EC 2.5.1, 2.5.1.31, 2.5.1.), encoded by WP_013276048.1.
- Isopentenyl diphosphate ⇌ Dimethylallyl diphosphate in the cytosol. Isopentenyl-diphosphate D-isomerase (EC 5.3.3.2), encoded by WP_013275957.1.
- H+ + 1-hydroxy-2-methyl-2-(E)-butenyl 4-diphosphate + NADH → H2O + Isopentenyl diphosphate + NAD+ in the cytosol. 1-hydroxy-2-methyl-2-(E)-butenyl 4-diphosphate reductase (ipdp) (EC 1.17.1.2), encoded by WP_013275956.1.
- 1-deoxy-D-xylulose 5-phosphate + NAD+ + O-Phospho-4-hydroxy-L-threonine → CO2 + H+ + 2 H2O + NADH + Pyridoxine 5'-phosphate + Phosphate in the cytosol. Pyridoxine 5'-phosphate synthase, encoded by WP_013275473.1.
- O2 + Pyridoxine 5'-phosphate → Hydrogen peroxide + Pyridoxal 5'-phosphate in the cytosol. Pyridoxine 5'-phosphate oxidase (EC 1.4.3.5), encoded by WP_013276666.1.
- L-Alanine + Pyridoxal 5'-phosphate → Pyridoxamine 5'-phosphate + Pyruvate in the cytosol. Alanine transaminase, no gene assigned.
- H2O + O2 + Pyridoxamine 5'-phosphate → Hydrogen peroxide + Ammonium + Pyridoxal 5'-phosphate in the cytosol. Pyridoxamine 5'-phosphate oxidase (EC 1.4.3.5), encoded by WP_013276666.1.
- H2O + Pyridoxine 5'-phosphate → Phosphate + Pyridoxine in the cytosol. Pyridoxine 5-phosphate phosphatase (EC 3.1.3.74), encoded by WP_013275455.1.
- ATP + L-Cysteine + 1-deoxy-D-xylulose 5-phosphate + L-Tyrosine → 4-Methyl-5-(2-phosphoethyl)-thiazole + L-Alanine + AMP + CO2 + H+ + H2O + Diphosphate + 4-Hydroxy-benzyl alcohol in the cytosol. Thiazole phosphate synthesis, encoded by WP_041424277.1.
- 2-Methyl-4-amino-5-hydroxymethylpyrimidine diphosphate + 4-Methyl-5-(2-phosphoethyl)-thiazole + H+ → Diphosphate + Thiamin monophosphate in the cytosol. Thiamine-phosphate diphosphorylase (EC 2.5.1.3), encoded by WP_013274869.1 or WP_013274870.1.
- ATP + Thiamin monophosphate → ADP + Thiamine diphosphate in the cytosol. Thiamine-phosphate kinase (EC 2.7.4.16), no gene assigned.
- 2 H2O + Thiamine diphosphate → H+ + 2 Phosphate + Thiamin in the cytosol. Acidphosphatase (EC 3.1.3.2), no gene assigned.
- Dethiobiotin + 2 Sulfur ⇌ Biotin + Hydrogen sulfide in the cytosol. Biotin synthase (EC 2.8.1.6), encoded by WP_013276986.1.
- D-Ribulose 5-phosphate → 3,4-dihydroxy-2-butanone 4-phosphate + Formate + H+ in the cytosol. 3,4-Dihydroxy-2-butanone-4-phosphate synthase (EC 4.1.99.12), encoded by WP_013276451.1.
- 4-(1-D-Ribitylamino)-5-aminouracil + 3,4-dihydroxy-2-butanone 4-phosphate → 6,7-Dimethyl-8-(1-D-ribityl)lumazine + 2 H2O + Phosphate in the cytosol. Riboflavin synthase (EC 2.5.1.78), encoded by WP_013276450.1 or (WP_013276450.1 and WP_013276452.1).
- 2 6,7-Dimethyl-8-(1-D-ribityl)lumazine → 4-(1-D-Ribitylamino)-5-aminouracil + Riboflavin in the cytosol. Riboflavin synthase (EC 2.5.1.9), encoded by WP_013276450.1 and WP_013276452.1.
- ATP + Riboflavin → ADP + FMN + H+ in the cytosol. Riboflavin kinase (EC 2.7.1.26), encoded by WP_013276028.1.
- ATP + FMN + H+ → FAD + Diphosphate in the cytosol. FMN adenylyltransferase (EC 2.7.7.2), encoded by WP_013276028.1.
- FMN + H+ + NADH → Reduced FMN + NAD+ in the cytosol. FMN reductase (EC 1.5.1.42), encoded by WP_013275934.1.
- ATP + Dihydropteroate + L-Glutamate → ADP + 7,8-Dihydrofolate + H+ + Phosphate in the cytosol. Dihydrofolate synthase (EC 6.3.2.17), encoded by WP_013275503.1 or WP_013275610.1.
- 7,8-Dihydrofolate + H+ + NADPH ⇌ NADP+ + 5,6,7,8-Tetrahydrofolate in the cytosol. Dihydrofolate reductase (EC 1.5.1.3), no gene assigned.
- D-Erythrose 4-phosphate + H2O + NAD+ ⇌ 4-Phospho-D-erythronate + 2 H+ + NADH in the cytosol. Erythrose 4-phosphate dehydrogenase (EC 1.2.1.72), encoded by WP_013276606.1.
- 4-Phospho-D-erythronate + NAD+ ⇌ H+ + NADH + 2-Oxo-3-hydroxy-4-phosphobutanoate in the cytosol. Erythronate 4-phosphate (4per) dehydrogenase (EC 1.1.1.290), no gene assigned.
- L-Glutamate + 2-Oxo-3-hydroxy-4-phosphobutanoate ⇌ 2-Oxoglutarate + O-Phospho-4-hydroxy-L-threonine in the cytosol. O-Phospho-4-hydroxy-L-threonine:2-oxoglutarate aminotransferase (EC 2.6.1.52), no gene assigned.
- GTP + H2O → 2-Amino-4-hydroxy-6-(erythro-1,2,3-trihydroxypropyl)dihydropteridine triphosphate + Formate + H+ in the cytosol. GTP cyclohydrolase I (EC 3.5.4.16), encoded by WP_013275393.1.
- 2-Amino-4-hydroxy-6-(erythro-1,2,3-trihydroxypropyl)dihydropteridine triphosphate + H2O → Dihydroneopterin monophosphate + H+ + Diphosphate in the cytosol. Dihydroneopterin triphosphate pyrophosphatase (EC 3.6.1.67), encoded by WP_013275573.1 or WP_013275627.1 or WP_013276484.1.
- Dihydroneopterin monophosphate + H2O → Dihydroneopterin + Phosphate in the cytosol. Dihydroneopterin monophosphate dephosphorylase (EC 3.6.1.-), encoded by WP_013275024.1 or WP_013275627.1 or WP_013276484.1.
- GTP + 3 H2O → 2,5-Diamino-6-(ribosylamino)-4-(3H)-pyrimidinone 5'-phosphate + Formate + 2 H+ + Diphosphate in the cytosol. GTP cyclohydrolase II (25drapp) (EC 3.5.4.25), encoded by WP_013276451.1.
- 2,5-Diamino-6-(ribosylamino)-4-(3H)-pyrimidinone 5'-phosphate + H+ + H2O → 5-Amino-6-(5'-phosphoribosylamino)uracil + Ammonium in the cytosol. Diaminohydroxyphosphoribosylaminopryrimidine deaminase (25drapp) (EC 3.5.4.26), encoded by WP_013276453.1.
- 5-Amino-6-(5'-phosphoribosylamino)uracil + H+ + NADPH → 5-Amino-6-(5'-phosphoribitylamino)uracil + NADP+ in the cytosol. 5-amino-6-(5-phosphoribosylamino)uracil reductase (EC 1.1.1.193), encoded by WP_013276453.1.
- 5-Amino-6-(5'-phosphoribitylamino)uracil + H2O → 4-(1-D-Ribitylamino)-5-aminouracil + Phosphate in the cytosol. Pyrimidine phosphatase (EC 3.1.3.-), no gene assigned.
- ATP + GTP → AMP + Guanosine 3'-diphosphate 5'-triphosphate + H+ in the cytosol. GTP diphosphokinase (EC 2.7.6.5), encoded by WP_013276152.1.
- Guanosine 3'-diphosphate 5'-triphosphate + H2O → GTP + Diphosphate in the cytosol. Guanosine 3'-diphosphate 5'-triphosphate 3'-diphosphatase (EC 3.1.7.2), no gene assigned.
- 4-Methyl-5-(2-hydroxyethyl)-thiazole + ATP → 4-Methyl-5-(2-phosphoethyl)-thiazole + ADP + H+ in the cytosol. Hydroxyethylthiazole kinase (EC 2.7.1.50), encoded by WP_041423846.1.
- 4-Amino-5-hydroxymethyl-2-methylpyrimidine + ATP → 4-Amino-2-methyl-5-phosphomethylpyrimidine + ADP + H+ in the cytosol. Hydroxymethylpyrimidine kinase (ATP) (EC 2.7.1.49), encoded by WP_013274870.1.
- 4-Amino-2-methyl-5-phosphomethylpyrimidine + ATP → 2-Methyl-4-amino-5-hydroxymethylpyrimidine diphosphate + ADP in the cytosol. Phosphomethylpyrimidine kinase (EC 2.7.4.7), encoded by WP_013274870.1.
- H+ + Octanoyl-ACP (n-C8:0ACP) → Acyl carrier protein + Octanoate (protein bound) in the cytosol. Lipoyl(octanoyl) transferase, encoded by WP_041423842.1.
- [4Fe-4S] iron-sulfur cluster + 2 S-Adenosyl-L-methionine + H+ + NAD+ + Octanoate (protein bound) → [2Fe-2S] iron-sulfur cluster + 2 5'-Deoxyadenosine + 2 Fe2+ + Lipoate (protein bound) + 2 L-Methionine + NADH in the cytosol. Lipoate synthase, encoded by WP_041424041.1.
- [2Fe-2S] iron-sulfur cluster + S-Adenosyl-L-methionine + Dethiobiotin → [2Fe-1S] desulfurated iron-sulfur cluster + Biotin + 5'-Deoxyadenosine + H+ + L-Methionine in the cytosol. Biotin synthase, no gene assigned.
- [2Fe-1S] desulfurated iron-sulfur cluster + IscS with bound sulfur + IscU scaffold protein → 4 H+ + IscS sulfur acceptor protein + IscU with bound [2Fe-2S] cluster in the cytosol. ISC [2Fe-2S] regeneration, encoded by (WP_013275930.1 and WP_013275931.1) or (WP_013275931.1 and WP_013276247.1).
- L-Cysteine + IscS sulfur acceptor protein → L-Alanine + IscS with bound sulfur in the cytosol. ISC Cysteine desulfuration, encoded by WP_013275930.1 or WP_013276247.1.
- FADH2 + 2 Fe2+ + 2 IscS with bound sulfur + IscU with bound [2Fe-2S] cluster → FAD + 6 H+ + 2 IscS sulfur acceptor protein + IscU with two bound [2Fe-2S] clusters in the cytosol. ISC [2Fe-2S] Synthesis II, encoded by WP_013275930.1 and WP_013275931.1.
- FADH2 + 2 H+ + IscU with two bound [2Fe-2S] clusters → FAD + IscU with bound [4Fe-4S] cluster in the cytosol. ISC [4Fe-4S] Reduction, encoded by WP_013275931.1 or (WP_013275930.1 and WP_013275931.1).
- 4 H+ + IscU with bound [4Fe-4S] cluster → [4Fe-4S] iron-sulfur cluster + IscU scaffold protein in the cytosol. ISC [4Fe-4S] Transfer, encoded by WP_013275930.1 and WP_013275931.1.
- 4 H+ + IscU with bound [2Fe-2S] cluster → [2Fe-2S] iron-sulfur cluster + IscU scaffold protein in the cytosol. ISC [2Fe-2S] Transfer, encoded by WP_013275930.1 and WP_013275931.1.
- 5'-Deoxyadenosine + H2O → 5'-deoxyribose + Adenine in the cytosol. 5'-deoxyadenosine nuclosidase, encoded by WP_013276416.1.
- Fe2+ + Protoporphyrin → 2 H+ + Protoheme in the cytosol. Ferrochelatase (EC 4.99.1.1), no gene assigned.
- H2O + NAD+ → AMP + 2 H+ + NMN in the cytosol. NAD diphosphatase (EC 3.6.1.9), encoded by WP_013276513.1.
- ATP + NAD+ → ADP + H+ + NADP+ in the cytosol. NAD kinase (EC 2.7.1.23), encoded by WP_013276093.1.
- ATP + Deamino-NAD+ + Ammonium → AMP + H+ + NAD+ + Diphosphate in the cytosol. NAD synthase (nh3) (EC 6.3.1.5), encoded by WP_013276172.1.
- H2O + Nicotinamide → Nicotinate + Ammonium in the cytosol. Nicotinamidase (EC 3.5.1.19), no gene assigned.
- O-Succinylbenzoyl-CoA → CoA + 1,4-Dihydroxy-2-naphthoate in the cytosol. Naphthoate synthase (EC 4.1.3.36), no gene assigned.
- ATP + (R)-Pantothenate → D-4'-Phosphopantothenate + ADP + H+ in the cytosol. Pantothenate kinase (EC 2.7.1.33), encoded by WP_013276810.1.
- N-((R)-4-Phosphopantothenoyl)-L-cysteine + H+ → CO2 + Pantetheine 4'-phosphate in the cytosol. Phosphopantothenoylcysteine decarboxylase (EC 4.1.1.36), encoded by WP_013275826.1.
- ATP + H+ + Pantetheine 4'-phosphate → Dephospho-CoA + Diphosphate in the cytosol. Pantetheine-phosphate adenylyltransferase (EC 2.7.7.3), encoded by WP_013275843.1.
- ATP + Dephospho-CoA → ADP + CoA + H+ in the cytosol. Dephospho-CoA kinase (EC 2.7.1.24), encoded by WP_013276412.1.
- 1.5 O2 + Protoporphyrinogen IX → 3 H2O + Protoporphyrin in the cytosol. Protoporphyrinogen oxidase (aerobic) (EC 1.3.3.4), encoded by WP_013276797.1.
- ATP + Pyridoxal → ADP + H+ + Pyridoxal 5'-phosphate in the cytosol. Pyridoxal kinase (EC 2.7.1.35), no gene assigned.
- L-Glutamate 1-semialdehyde ⇌ 5-Amino-4-oxopentanoate in the cytosol. Glutamate-1-semialdehyde aminotransferase (EC 5.4.3.8), encoded by WP_013275154.1.
- 2 5-Amino-4-oxopentanoate → H+ + 2 H2O + Porphobilinogen in the cytosol. Porphobilinogen synthase (EC 4.2.1.24), encoded by WP_013275153.1.
- H2O + 4 Porphobilinogen → Hydroxymethylbilane + 4 Ammonium in the cytosol. Hydroxymethylbilane synthase (EC 4.3.1.8), encoded by WP_049817880.1.
- Hydroxymethylbilane → H2O + Uroporphyrinogen III in the cytosol. Uroporphyrinogen-III synthase (EC 4.2.1.75), encoded by WP_041423820.1.
- 4 H+ + Uroporphyrinogen III → 4 CO2 + Coproporphyrinogen III in the cytosol. Uroporphyrinogen decarboxylase (uroporphyrinogen III) (EC 4.1.1.37), no gene assigned.
- L-Glutamyl-tRNA(Glu) + H+ + NADPH → L-Glutamate 1-semialdehyde + NADP+ + TRNA (Glu) in the cytosol. Glutamyl-tRNA reductase (EC 1.2.1.70), encoded by WP_013276805.1 or WP_049817879.1.
- ATP + L-Glutamate + TRNA (Glu) → AMP + L-Glutamyl-tRNA(Glu) + Diphosphate in the cytosol. Glutamyl-tRNA synthetase (EC 6.1.1.24), encoded by WP_013275220.1.